Organism: Cucumis sativus L.
Source: MapMan bin assignment (PLAZA 5.0)

Genes assigned to this bin (4):
CsaV3_2G010590, CsaV3_7G030050, CsaV3_2G003530, CsaV3_7G022770

MapMan bin: Enzyme classification > EC_5 isomerases > EC_5.2 cis-trans-isomerase
Identifier: 50.5.2
Parent bin: Enzyme classification > EC_5 isomerases
